A KEGG organism pathway
Organism: Enterococcus cecorum (Prokaryotes > Bacteria > Bacilli > Enterococcus)
The steps and any description are KEGG's general ones. This genome's genes are matched to them by orthology.

## Genes
  secY (NCTC12421_00271): preprotein translocase, SecY subunit [K03076]
  secG (NCTC12421_00620): Preprotein translocase subunit SecE [K03073]
  NCTC12421_00822: preprotein translocase subunit SecG [K03075]
  NCTC12421_00394: preprotein translocase subunit YajC [K03210]
  NCTC12421_00407: preprotein translocase subunit YajC [K03210]
  misCB (NCTC12421_00923): putative OxaA-like protein [K03217]
  misCA (NCTC12421_02510): pheromone cCF10 percursor/lipoprotein, 60 kDa [K03217]
  secA (NCTC12421_00858): Preprotein translocase subunit SecA [K03070; EC 7.4.2.8]
  ffh (NCTC12421_01681): signal recognition particle subunit FFH/SRP54 (srp54) [K03106; EC 3.6.5.4]
  ftsY (NCTC12421_02151): signal recognition particle-docking protein FtsY [K03110]
  sipS (NCTC12421_00959): signal peptidase I [K03100; EC 3.4.21.89]
  sipP (NCTC12421_02091): signal peptidase I [K03100; EC 3.4.21.89]
  lspA (NCTC12421_01288): lipoprotein signal peptidase [K03101; EC 3.4.23.36]
  NCTC12421_00671: signal peptidase I [K13280; EC 3.4.21.89]

Name of this pathway: Protein export - Enterococcus cecorum
KEGG pathway ecec03060
Class: Genetic Information Processing > Folding, sorting and degradation

The protein export is the active transport of proteins from the cytoplasm to the exterior of the cell, or to the periplasmic compartment in Gram-negative bacteria. The sec dependent pathway is the general protein export system that transports newly synthesized proteins into or across the cell membrane. The translocation channel is formed from a conserved trimeric membrane protein complex, called the Sec61/SecY complex. The twin-arginine translocation (Tat) pathway is another protein transport system that transports folded proteins in bacteria, archaea, and chloroplasts. Many Tat systems comprise three functionally different membrane proteins, TatA, TatB, and TatC, but TatA and TatE seem to have overlapping functions, with TatA having by far the more important role.
